Organism: Solanum tuberosum
Source: MapMan bin assignment (Mercator4 v7, UniTato)

Genes assigned to this bin (1):
- Soltu.DM.07G002790

MapMan bin: Protein homeostasis > ubiquitin-proteasome system > membrane-associated protein degradation > ER-associated protein degradation (ERAD) > HRD1 E3 ubiquitin ligase complex > substrate recruitment component *(EBS6/OS9)
Identifier: 19.2.4.2.1.4
Parent bin: Protein homeostasis > ubiquitin-proteasome system > membrane-associated protein degradation > ER-associated protein degradation (ERAD) > HRD1 E3 ubiquitin ligase complex
